Cysteine and methionine metabolism - Xylella taiwanensis
KEGG pathway xtw00270
Organism: Xylella taiwanensis (Prokaryotes > Bacteria > other Gammaproteobacteria > Xylella)
The steps and any description are KEGG's general ones. This genome's genes are matched to them by orthology.
Class: Metabolism > Amino acid metabolism

## Methionine salvage pathway (module M00034, complete in this genome)
Step 1: L-Methionine => S-Adenosyl-L-methionine. Orthophosphate + Diphosphate + S-Adenosyl-L-methionine <=> ATP + L-Methionine + H2O (R00177, EC 2.5.1.6). Catalysed by S-adenosylmethionine synthetase: AB672_09525.
Step 2: S-Adenosyl-L-methionine => S-Adenosylmethioninamine. S-Adenosyl-L-methionine + H+ <=> S-Adenosylmethioninamine + CO2 (R00178, EC 4.1.1.50). Catalysed by S-adenosylmethionine decarboxylase: AB672_07780.
Step 3: S-Adenosylmethioninamine => 5'-Methylthioadenosine. S-Adenosylmethioninamine + Putrescine <=> 5'-Methylthioadenosine + Spermidine (R01920, EC 2.5.1.16). Catalysed by spermidine synthase: AB672_00625.
Step 4: 5'-Methylthioadenosine => 5-Methylthio-D-ribose. Reaction R01401. No gene is listed for this step.
Step 5: 5-Methylthio-D-ribose => S-Methyl-5-thio-D-ribose 1-phosphate. Reaction R04143. No gene is listed for this step.
- Alternative to steps 4-5: 5'-Methylthioadenosine => S-Methyl-5-thio-D-ribose 1-phosphate. 5'-Methylthioadenosine + Orthophosphate <=> Adenine + S-Methyl-5-thio-D-ribose 1-phosphate (R01402, EC 2.4.2.28). Catalysed by purine-nucleoside/S-methyl-5'-thioadenosine phosphorylase / adenosine deaminase: AB672_09885.
Step 6: S-Methyl-5-thio-D-ribose 1-phosphate <=> S-Methyl-5-thio-D-ribulose 1-phosphate (R04420, EC 5.3.1.23). Catalysed by methylthioribose-1-phosphate isomerase: AB672_10035.
Step 7: S-Methyl-5-thio-D-ribulose 1-phosphate => 2,3-Diketo-5-methylthiopentyl-1-phosphate. S-Methyl-5-thio-D-ribulose 1-phosphate <=> 2,3-Diketo-5-methylthiopentyl-1-phosphate + H2O (R07392, EC 4.2.1.109). Catalysed by methylthioribulose-1-phosphate dehydratase: AB672_07205.
Step 8: 2,3-Diketo-5-methylthiopentyl-1-phosphate => 2-Hydroxy-3-keto-5-methylthiopentenyl-1-phosphate. Reaction R07393. No gene is listed for this step.
Step 9: 2-Hydroxy-3-keto-5-methylthiopentenyl-1-phosphate => 1,2-Dihydroxy-5-(methylthio)pent-1-en-3-one. Reaction R07394. No gene is listed for this step.
- Alternative to steps 8-9: 2,3-Diketo-5-methylthiopentyl-1-phosphate => 1,2-Dihydroxy-5-(methylthio)pent-1-en-3-one. 2,3-Diketo-5-methylthiopentyl-1-phosphate + H2O <=> 1,2-Dihydroxy-5-(methylthio)pent-1-en-3-one + Orthophosphate (R07395, EC 3.1.3.77). Catalysed by enolase-phosphatase E1: AB672_07215.
Step 10: 1,2-Dihydroxy-5-(methylthio)pent-1-en-3-one => 4-Methylthio-2-oxobutanoic acid. 1,2-Dihydroxy-5-(methylthio)pent-1-en-3-one + Oxygen <=> 4-Methylthio-2-oxobutanoic acid + Formate (R07364, EC 1.13.11.54). Catalysed by 1,2-dihydroxy-3-keto-5-methylthiopentene dioxygenase: AB672_07210.
Step 11: 4-Methylthio-2-oxobutanoic acid => L-Methionine. 4-Methylthio-2-oxobutanoic acid + L-Glutamate <=> L-Methionine + 2-Oxoglutarate (R07396, EC 2.6.1.57). Catalysed by aromatic-amino-acid transaminase: AB672_00140.

## Methionine biosynthesis, aspartate => homoserine => methionine (module M00017, partly present)
Step 1: L-Aspartate => 4-Phospho-L-aspartate. ATP + L-Aspartate <=> ADP + 4-Phospho-L-aspartate (R00480, EC 2.7.2.4). Catalysed by bifunctional aspartokinase / homoserine dehydrogenase 1: AB672_07305; bifunctional diaminopimelate decarboxylase / aspartate kinase: AB672_02625.
Step 2: 4-Phospho-L-aspartate => L-Aspartate 4-semialdehyde. L-Aspartate 4-semialdehyde + Orthophosphate + NADP+ <=> 4-Phospho-L-aspartate + NADPH + H+ (R02291, EC 1.2.1.11). Catalysed by aspartate-semialdehyde dehydrogenase: AB672_08610.
Step 3: L-Aspartate 4-semialdehyde <=> L-Homoserine. L-Homoserine + NAD+ <=> L-Aspartate 4-semialdehyde + NADH + H+ (R01773, EC 1.1.1.3). Catalysed by bifunctional aspartokinase / homoserine dehydrogenase 1: AB672_07305. Alternatively: L-Homoserine + NADP+ <=> L-Aspartate 4-semialdehyde + NADPH + H+ (R01775, EC 1.1.1.3). Catalysed by bifunctional aspartokinase / homoserine dehydrogenase 1: AB672_07305.
Step 4: L-Homoserine <=> O-Succinyl-L-homoserine. Succinyl-CoA + L-Homoserine <=> CoA + O-Succinyl-L-homoserine (R01777, EC 2.3.1.46). Catalysed by homoserine O-acetyltransferase/O-succinyltransferase: AB672_04155, AB672_11205.
Step 5: O-Succinyl-L-homoserine => L-Cystathionine. O-Succinyl-L-homoserine + L-Cysteine <=> L-Cystathionine + Succinate (R03260, EC 2.5.1.48). Catalysed by cystathionine gamma-synthase: AB672_11200.
Step 6: From the product of step 3: L-Homoserine => O-Phospho-L-homoserine. ATP + L-Homoserine <=> ADP + O-Phospho-L-homoserine (R01771, EC 2.7.1.39). Catalysed by homoserine kinase: AB672_07300.
Step 7: O-Phospho-L-homoserine => L-Cystathionine. Reaction R13363. No gene is listed for this step.
Step 8: L-Cystathionine => L-Homocysteine. Reaction R01286. No gene is listed for this step.
Step 9: L-Homocysteine => L-Methionine. 5-Methyltetrahydropteroyltri-L-glutamate + L-Homocysteine <=> Tetrahydropteroyltri-L-glutamate + L-Methionine (R04405, EC 2.1.1.14). Catalysed by 5-methyltetrahydropteroyltriglutamate--homocysteine methyltransferase: AB672_07510.

## Methionine degradation (module M00035, partly present)
Step 1: L-Methionine => S-Adenosyl-L-methionine. Reaction R00177 (AB672_09525), as in step 1 of module M00034.
Step 2: S-Adenosyl-L-methionine => S-Adenosyl-L-homocysteine. Reaction R04858. No gene is listed for this step.
Step 3: S-Adenosyl-L-homocysteine => L-Homocysteine. S-Adenosyl-L-homocysteine + H2O <=> Adenosine + L-Homocysteine (R00192, EC 3.13.2.1). Catalysed by adenosylhomocysteinase: AB672_02045.
Step 4: L-Serine + L-Homocysteine => L-Cystathionine. L-Serine + L-Homocysteine <=> L-Cystathionine + H2O (R01290, EC 4.2.1.22). Catalysed by cystathionine beta-synthase: AB672_08875.

## Further reactions
- O-Acetyl-L-serine + Hydrogen sulfide => L-Cysteine. O-Acetyl-L-serine + Hydrogen sulfide <=> L-Cysteine + Acetate (R00897, EC 2.5.1.47). Catalysed by cysteine synthase: AB672_00545, AB672_11360.
- 5'-Methylthioadenosine => 5'-S-Methyl-5'-thioinosine. 5'-Methylthioadenosine + H2O <=> 5'-S-Methyl-5'-thioinosine + Ammonia (R09660, EC 3.5.4.31). Catalysed by 5-methylthioadenosine/S-adenosylhomocysteine deaminase: AB672_04135.
- 5'-S-Methyl-5'-thioinosine => S-Methyl-5-thio-D-ribose 1-phosphate. 5'-S-Methyl-5'-thioinosine + Orthophosphate <=> Hypoxanthine + S-Methyl-5-thio-D-ribose 1-phosphate (R09668, EC 2.4.2.44). Catalysed by 5'-methylthioinosine phosphorylase: AB672_04720.
- 1,2-Dihydroxy-5-(methylthio)pent-1-en-3-one => 3-(Methylthio)propanoate. 1,2-Dihydroxy-5-(methylthio)pent-1-en-3-one + Oxygen <=> 3-(Methylthio)propanoate + Formate + CO (R07363, EC 1.13.11.53). Catalysed by 1,2-dihydroxy-3-keto-5-methylthiopentene dioxygenase: AB672_07210.
- S-Inosyl-L-homocysteine => S-Adenosyl-L-homocysteine. S-Adenosyl-L-homocysteine + H2O <=> S-Inosyl-L-homocysteine + Ammonia (R00193, EC 3.5.4.28). Catalysed by 5-methylthioadenosine/S-adenosylhomocysteine deaminase: AB672_04135.
- L-Homoserine => O-Acetyl-L-homoserine. Acetyl-CoA + L-Homoserine <=> CoA + O-Acetyl-L-homoserine (R01776, EC 2.3.1.31). Catalysed by homoserine O-acetyltransferase/O-succinyltransferase: AB672_04155, AB672_11205.
- O-Acetyl-L-homoserine => L-Homocysteine. O-Acetyl-L-homoserine + Thiosulfate + Thioredoxin + H+ <=> L-Homocysteine + Sulfite + Thioredoxin disulfide + Acetate (R02026). Catalysed by cystathionine gamma-synthase: AB672_11200.
- O-Acetyl-L-homoserine => L-Cystathionine. O-Acetyl-L-homoserine + L-Cysteine <=> L-Cystathionine + Acetate (R03217, EC 2.5.1.48). Catalysed by cystathionine gamma-synthase: AB672_11200.
- O-Succinyl-L-homoserine => 2-Oxobutanoate. O-Succinyl-L-homoserine + H2O <=> 2-Oxobutanoate + Succinate + Ammonia (R00999, EC 2.5.1.48). Catalysed by cystathionine gamma-synthase: AB672_11200.
- 2-Oxobutanoate <=> (S)-2-Aminobutanoate. (S)-2-Aminobutanoate + 2-Oxoglutarate <=> 2-Oxobutanoate + L-Glutamate (R10991, EC 2.6.1.42). Catalysed by branched-chain amino acid aminotransferase: AB672_05220.
- (S)-2-Aminobutanoate => gamma-L-Glutamyl-L-2-aminobutyrate. ATP + L-Glutamate + (S)-2-Aminobutanoate <=> ADP + Orthophosphate + gamma-L-Glutamyl-L-2-aminobutyrate (R10993, EC 6.3.2.2). Catalysed by glutamate---cysteine ligase: AB672_08330.
- gamma-L-Glutamyl-L-2-aminobutyrate => Ophthalmate. ATP + gamma-L-Glutamyl-L-2-aminobutyrate + Glycine <=> ADP + Orthophosphate + Ophthalmate (R10994, EC 6.3.2.3). Catalysed by glutathione synthase: AB672_06615.
- O-Succinyl-L-homoserine => L-Homocysteine. O-Succinyl-L-homoserine + Hydrogen sulfide <=> L-Homocysteine + Succinate (R01288, EC 2.5.1.48). Catalysed by cystathionine gamma-synthase: AB672_11200.
- O-Phospho-L-serine <=> 3-Phosphonooxypyruvate. O-Phospho-L-serine + 2-Oxoglutarate <=> 3-Phosphonooxypyruvate + L-Glutamate (R04173, EC 2.6.1.52). Catalysed by phosphoserine aminotransferase: AB672_07585.
- 3-Phosphonooxypyruvate <=> 3-Phospho-D-glycerate. 3-Phospho-D-glycerate + NAD+ <=> 3-Phosphonooxypyruvate + NADH + H+ (R01513, EC 1.1.1.95). Catalysed by D-3-phosphoglycerate dehydrogenase / 2-oxoglutarate reductase: AB672_07190.
- O-Phospho-L-serine => L-Cysteine. O-Phospho-L-serine + Hydrogen sulfide <=> L-Cysteine + Orthophosphate (R07274, EC 2.5.1.47). Catalysed by cysteine synthase: AB672_00545, AB672_11360.
- L-Methionine S-oxide => L-Methionine. L-Methionine + Thioredoxin disulfide + H2O <=> L-Methionine S-oxide + Thioredoxin (R02025, EC 1.8.4.14). Catalysed by L-methionine (R)-S-oxide reductase: AB672_03295.
- (2R)-3-Sulfolactate <=> 3-Sulfopyruvate. (2R)-3-Sulfolactate + NAD+ <=> 3-Sulfopyruvate + NADH + H+ (R07136, EC 1.1.1.37). Catalysed by malate dehydrogenase: AB672_03215.

## Modules complete in this genome
- Methionine salvage pathway (M00034)
